Lipoprotein biosynthesis (diacylglyceryl transfer) in Eisenbergiella massiliensis

Class: Protein modification. Proteins placed by automatic annotation (unreviewed entries).

Member: phosphatidylglycerol--prolipoprotein diacylglyceryl transferase (EC 2.5.1.145). Genes: lgt (DXC51_03700, A0A3E3J4H7)
  L-cysteinyl-[prolipoprotein] + a 1,2-diacyl-sn-glycero-3-phospho-(1'-sn-glycerol) = an S-1,2-diacyl-sn-glyceryl-L-cysteinyl-[prolipoprotein] + sn-glycerol 1-phosphate + H(+) [RHEA:56712]
